Starch and sucrose metabolism - Lacticaseibacillus rhamnosus GG
KEGG pathway lrh00500
Organism: Lacticaseibacillus rhamnosus GG (Prokaryotes > Bacteria > Bacilli > Lacticaseibacillus)
Projected from a reference pathway through KEGG orthologs, so not all of it need apply to this organism.
Class: Metabolism > Carbohydrate metabolism

Glycogen biosynthesis, glucose-1P => glycogen/starch (module M00854, complete in this genome):
1) D-Glucose 1-phosphate => UDP-glucose. UTP + D-Glucose 1-phosphate <=> Diphosphate + UDP-glucose (R00289, EC 2.7.7.9). Catalysed by UTP--glucose-1-phosphate uridylyltransferase: galU (LGG_01062).
2) UDP-glucose => Amylose. Reaction R00292. No gene is listed for this step.
3) From the substrate of step 1: D-Glucose 1-phosphate => ADP-glucose. ATP + D-Glucose 1-phosphate <=> Diphosphate + ADP-glucose (R00948, EC 2.7.7.27). Catalysed by glucose-1-phosphate adenylyltransferase: glgD (LGG_02025), glgC (LGG_02026).
4) ADP-glucose => Amylose. ADP-glucose + Amylose <=> ADP + Amylose (R02421, EC 2.4.1.21). Catalysed by starch synthase: glgA (LGG_02024).
5) Amylose <=> Starch (R02110, EC 2.4.1.18). Catalysed by 1,4-alpha-glucan branching enzyme: glgB (LGG_02027).

Glycogen degradation, glycogen => glucose-6P (module M00855, partly present):
1) Starch => D-Glucose 1-phosphate. Starch + Orthophosphate <=> Amylose + D-Glucose 1-phosphate (R02111, EC 2.4.1.1). Catalysed by glycogen phosphorylase: glgP (LGG_02023).
2) D-Glucose 1-phosphate <=> D-Glucose 6-phosphate (R08639, EC 5.4.2.2). Catalysed by phosphoglucomutase: pgm (LGG_00921).

Further reactions:
  D-Glucose => D-Glucose 6-phosphate. ATP + D-Glucose <=> ADP + D-Glucose 6-phosphate (R00299, EC 2.7.1.2). Catalysed by glucokinase: gki (LGG_01703).
  beta-D-Glucose 1-phosphate <=> D-Glucose 6-phosphate (R11310, EC 5.4.2.6). Catalysed by beta-phosphoglucomutase: pgmB (LGG_00946).
  D-Glucose 6-phosphate <=> D-Fructose 6-phosphate (R00771, EC 5.3.1.9). Catalysed by glucose-6-phosphate isomerase: pgi (LGG_01085).
  alpha,alpha'-Trehalose 6-phosphate => D-Glucose + D-Glucose 6-phosphate. H2O + alpha,alpha'-Trehalose 6-phosphate <=> D-Glucose + D-Glucose 6-phosphate (R00837, EC 3.2.1.122, 3.2.1.93). Catalysed by trehalose-6-phosphate hydrolase: treC (LGG_00602); maltose-6'-phosphate glucosidase: glvA (LGG_02701).
  alpha,alpha-Trehalose => alpha,alpha'-Trehalose 6-phosphate. alpha,alpha-Trehalose + Protein N(pi)-phospho-L-histidine <=> alpha,alpha'-Trehalose 6-phosphate + Protein histidine (R02780, EC 2.7.1.201). Catalysed by sugar PTS system EIIA component: pts (LGG_02705).
  Cellobiose => D-Glucose. Cellobiose + H2O <=> 2 D-Glucose (R00306, EC 3.2.1.21). Catalysed by beta-glucosidase: bglX (LGG_00685); beta-glucosidase: lacG1 (LGG_00650).
  Cellobiose => 6-Phospho-beta-D-glucosyl-(1,4)-D-glucose. Protein N(pi)-phospho-L-histidine + Cellobiose <=> Protein histidine + 6-Phospho-beta-D-glucosyl-(1,4)-D-glucose (R11172, EC 2.7.1.205). Catalysed by cellobiose PTS system EIIA component: celA (LGG_00160), chbA (LGG_00355), pts (LGG_01045), celC (LGG_02074), celC (LGG_02670), celA (LGG_02824); cellobiose PTS system EIIB component: celB (LGG_00159), celA (LGG_00354), celA (LGG_02249), celA (LGG_02671), celB (LGG_02823); cellobiose PTS system EIIC component: celC (LGG_00162), pts (LGG_00320), pts (LGG_00353), celB (LGG_02078), LGG_02678, celC (LGG_02821).
  6-Phospho-beta-D-glucosyl-(1,4)-D-glucose => D-Glucose 6-phosphate + D-Glucose. 6-Phospho-beta-D-glucosyl-(1,4)-D-glucose + H2O <=> D-Glucose + D-Glucose 6-phosphate (R00839, EC 3.2.1.86). Catalysed by 6-phospho-beta-glucosidase: bglB (LGG_00095), bglA (LGG_00163), bglA (LGG_01064), LGG_02190, bglA (LGG_02672).
  Cellodextrin => Cellobiose + D-Glucose. Cellodextrin + (n-2) H2O <=> (n-2) D-Glucose + Cellobiose (R02887, EC 3.2.1.21). Catalysed by beta-glucosidase: bglX; beta-glucosidase: lacG1.
  Starch <=> Dextrin + Maltose (R02112, EC 3.2.1.133). Catalysed by cyclomaltodextrinase / maltogenic alpha-amylase / neopullulanase: nplT (LGG_00944).
  Maltose => D-Glucose + beta-D-Glucose 1-phosphate. Maltose + Orthophosphate <=> D-Glucose + beta-D-Glucose 1-phosphate (R01555, EC 2.4.1.8). Catalysed by maltose phosphorylase: mapA (LGG_00945).
  Maltose => Maltose 6'-phosphate. Protein N(pi)-phospho-L-histidine + Maltose <=> Protein histidine + Maltose 6'-phosphate (R04111, EC 2.7.1.208). Catalysed by sugar PTS system EIIA component: pts; maltose/glucose PTS system EIICB component: glvC (LGG_02702).
  Maltose 6'-phosphate => D-Glucose + D-Glucose 6-phosphate. H2O + Maltose 6'-phosphate <=> D-Glucose + D-Glucose 6-phosphate (R00838, EC 3.2.1.122). Catalysed by maltose-6'-phosphate glucosidase: glvA.
  Dextrin => D-Glucose. Dextrin + H2O <=> D-Glucose + Dextrin (R01791, EC 3.2.1.10). Catalysed by oligo-1,6-glucosidase: treC (LGG_02696).
  Cyclomaltodextrin => Maltodextrin. Cyclomaltodextrin + H2O <=> Maltodextrin (R03122, EC 3.2.1.54). Catalysed by cyclomaltodextrinase / maltogenic alpha-amylase / neopullulanase: nplT.
  Maltodextrin => Maltose. Maltodextrin + H2O <=> Maltose (R11262, EC 3.2.1.133). Catalysed by cyclomaltodextrinase / maltogenic alpha-amylase / neopullulanase: nplT.
  Sucrose => D-Glucose + D-Fructose. Sucrose + H2O <=> D-Fructose + D-Glucose (R00801, EC 3.2.1.10, 3.2.1.26). Catalysed by oligo-1,6-glucosidase: treC; beta-fructofuranosidase: scrB (LGG_02107).
  D-Fructose => D-Fructose 6-phosphate. ATP + D-Fructose <=> ADP + D-Fructose 6-phosphate (R00760, EC 2.7.1.4). Catalysed by fructokinase: scrK (LGG_00407).
  Sucrose => Sucrose 6-phosphate. Sucrose + Protein N(pi)-phospho-L-histidine <=> Sucrose 6-phosphate + Protein histidine (R00811, EC 2.7.1.211). Catalysed by sucrose PTS system EIIBCA or EIIBC component: pts (LGG_00125), LGG_02103, LGG_02104.
  Sucrose 6-phosphate => D-Fructose + D-Glucose 6-phosphate. Sucrose 6-phosphate + H2O <=> D-Fructose + D-Glucose 6-phosphate (R03921, EC 3.2.1.26). Catalysed by beta-fructofuranosidase: scrB.
  Isomaltose => D-Glucose. Isomaltose + H2O <=> alpha-D-Glucose + D-Glucose (R01718, EC 3.2.1.10). Catalysed by oligo-1,6-glucosidase: treC.
  beta-D-Glucoside => D-Glucose. beta-D-Glucoside + H2O <=> D-Glucose + ROH (R03527, EC 3.2.1.21). Catalysed by beta-glucosidase: bglX; beta-glucosidase: lacG1.

Modules complete in this genome:
  Glycogen biosynthesis, glucose-1P => glycogen/starch (M00854)
